Ether lipid metabolism - Dickeya ananatis
KEGG pathway dad00565
Organism: Dickeya ananatis (Prokaryotes > Bacteria > Enterobacteria > Dickeya)
Projected from a reference pathway through KEGG orthologs, so not all of it need apply to this organism.
Only part of this genome's gene assignments is listed here.
Class: Metabolism > Lipid metabolism

Reactions:
* O-1-Alk-1-enyl-2-acyl-sn-glycero-3-phosphoethanolamine => 1-(1-Alkenyl)-sn-glycero-3-phosphoethanolamine. O-1-Alk-1-enyl-2-acyl-sn-glycero-3-phosphoethanolamine + H2O <=> 1-(1-Alkenyl)-sn-glycero-3-phosphoethanolamine + Carboxylate (R07379, EC 3.1.1.4). Catalysed by phospholipase A1/A2: pldA (V6C41_06460).
* 1-Radyl-2-acyl-sn-glycero-3-phosphocholine => 1-Organyl-2-lyso-sn-glycero-3-phosphocholine. 1-Radyl-2-acyl-sn-glycero-3-phosphocholine + H2O <=> 1-Organyl-2-lyso-sn-glycero-3-phosphocholine + Carboxylate (R07387, EC 3.1.1.4). Catalysed by phospholipase A1/A2: pldA.
